# Streptomycin biosynthesis - Mucilaginibacter rubeus
KEGG pathway mrub00521
Organism: Mucilaginibacter rubeus (Prokaryotes > Bacteria > Bacteroidota > Mucilaginibacter)
Derived from the reference map by orthology, which does not show that the pathway is active here.
Class: Metabolism > Biosynthesis of other secondary metabolites

## dTDP-L-Rha biosynthesis, Glc-1P => dTDP-L-Rha (module M00793, complete in this genome)
Step 1: D-Glucose 1-phosphate => dTDP-glucose. dTTP + D-Glucose 1-phosphate <=> Diphosphate + dTDP-glucose (R02328, EC 2.7.7.24). Catalysed by glucose-1-phosphate thymidylyltransferase: rfbA (DEO27_018720).
Step 2: dTDP-glucose => dTDP-4-oxo-6-deoxy-D-glucose. dTDP-glucose <=> dTDP-4-oxo-6-deoxy-D-glucose + H2O (R06513, EC 4.2.1.46). Catalysed by dTDP-glucose 4,6-dehydratase: DEO27_012810, DEO27_031230, rfbB (DEO27_031240).
Step 3: dTDP-4-oxo-6-deoxy-D-glucose <=> dTDP-4-dehydro-beta-L-rhamnose (R06514, EC 5.1.3.13). Catalysed by dTDP-4-dehydrorhamnose 3,5-epimerase: rfbC (DEO27_018755).
Step 4: dTDP-4-dehydro-beta-L-rhamnose => dTDP-L-rhamnose. dTDP-L-rhamnose + NADP+ <=> dTDP-4-dehydro-beta-L-rhamnose + NADPH + H+ (R02777, EC 1.1.1.133). Catalysed by dTDP-4-dehydrorhamnose reductase: rfbD (DEO27_018750).

## Further reactions
  D-Glucose 1-phosphate <=> D-Glucose 6-phosphate (R08639, EC 5.4.2.2). Catalysed by phosphoglucomutase: DEO27_010550.
  D-Glucose 6-phosphate <=> 1D-myo-Inositol 3-phosphate (R07324, EC 5.5.1.4). Catalysed by myo-inositol-1-phosphate synthase: DEO27_004850.
  1D-myo-Inositol 3-phosphate => myo-Inositol. 1D-myo-Inositol 3-phosphate + H2O <=> myo-Inositol + Orthophosphate (R01187, EC 3.1.3.25). Catalysed by myo-inositol-1(or 4)-monophosphatase: DEO27_008615.
  D-Glucose => D-Glucose 6-phosphate. ATP + D-Glucose <=> ADP + D-Glucose 6-phosphate (R00299, EC 2.7.1.2). Catalysed by glucokinase: DEO27_012265, DEO27_012775.

## Modules complete in this genome
  dTDP-L-Rha biosynthesis, Glc-1P => dTDP-L-Rha (M00793)
